Phytoene biosynthesis in Acidithrix ferrooxidans

Class: Carotenoid biosynthesis. Proteins placed by automatic annotation (unreviewed entries).

Other members. Genes: crtB (AXFE_21000, A0A0D8HGQ4)
